Gluconeogenesis in Clostridium luticellarii

Class: Carbohydrate biosynthesis. Proteins placed by automatic annotation (unreviewed entries).

Member: fructose-bisphosphatase (EC 3.1.3.11). Genes: fbp (CLLU_36590, A0A2T0B3A7)
  beta-D-fructose 1,6-bisphosphate + H2O = beta-D-fructose 6-phosphate + phosphate [RHEA:11064]
Member: glucose-6-phosphate isomerase (EC 5.3.1.9). Genes: pgi (CLLU_01000, A0A2T0BSS6)
  alpha-D-glucose 6-phosphate = beta-D-fructose 6-phosphate [RHEA:11816]
Member: triose-phosphate isomerase (EC 5.3.1.1). Genes: tpiA (CLLU_23110, A0A2T0BLD9)
  D-glyceraldehyde 3-phosphate = dihydroxyacetone phosphate [RHEA:18585]
Member: phosphoenolpyruvate carboxykinase (ATP) (EC 4.1.1.49). Genes: pckA (CLLU_07190, A0A2T0BQY1)
  oxaloacetate + ATP = phosphoenolpyruvate + ADP + CO2 [RHEA:18617]
Member: L-serine ammonia-lyase (EC 4.3.1.17). Genes: sdhB_2 (CLLU_36410, A0A2T0B3V8), sdhB_1 (CLLU_18810, A0A2T0BMP0)
  L-serine = pyruvate + NH4(+) [RHEA:19169]
Member: pyruvate carboxylase (EC 6.4.1.1). Genes: cfiB (CLLU_01330, A0A2T0BSY1)
  hydrogencarbonate + pyruvate + ATP = oxaloacetate + ADP + phosphate + H(+) [RHEA:20844]
